3-deoxy-D-manno-octulosonate biosynthesis in Pontiella desulfatans

Class: Carbohydrate biosynthesis. Proteins placed by automatic annotation (unreviewed entries).

Sub-pathway: 3-deoxy-D-manno-octulosonate from D-ribulose 5-phosphate
Step 2 of 3: 3-deoxy-8-phosphooctulonate synthase (EC 2.5.1.55). Genes: kdsA (PDESU_00611, A0A6C2TXJ7)
  D-arabinose 5-phosphate + phosphoenolpyruvate + H2O = 3-deoxy-alpha-D-manno-2-octulosonate-8-phosphate + phosphate [RHEA:14053]
